One subsystem of EMBL GEMs Streptomyces roseoverticillatus NRRL B 3500, a genome-scale metabolic model of Streptomyces roseoverticillatus NRRL B 3500: 13 reactions and 18 genes.
The model file names no subsystems; reactions are grouped by the subsystem or pathway that their identifiers have in BiGG, VMH, KEGG or MetaCyc, so a group may be only a fragment of its pathway.

reaction | equation | compartment | EC | gene rule | PMID
Aspartate kinase | L-Aspartate + ATP ⇌ 4-Phospho-L-aspartate + ADP | cytosol | 2.7.2.4 | WP_030367252.1 | -
Aspartate-semialdehyde dehydrogenase | L-Aspartate 4-semialdehyde + NADP+ + Phosphate ⇌ 4-Phospho-L-aspartate + H+ + NADPH | cytosol | 1.2.1.11 | WP_030366452.1 or WP_030367253.1 | -
L-allo-threonine dehydrogenase | L-Allo-threonine + NADP+ ⇌ L-2-Amino-3-oxobutanoate + H+ + NADPH | cytosol | 1.1.1.381 | WP_030368526.1 | -
Homoserine dehydrogenase (NADPH) | L-Homoserine + NADP+ ⇌ L-Aspartate 4-semialdehyde + H+ + NADPH | cytosol | 1.1.1.3 | WP_030367984.1 | -
Dihydrodipicolinate synthase | L-Aspartate 4-semialdehyde + Pyruvate → 2,3-Dihydrodipicolinate + H+ + 2 H2O | cytosol | - | WP_030367704.1 or WP_030369806.1 | -
Dihydrodipicolinate reductase (NADPH) | 2,3-Dihydrodipicolinate + H+ + NADPH → NADP+ + 2,3,4,5-Tetrahydrodipicolinate | cytosol | 1.3.1.26 | WP_030369811.1 | -
Tetrahydrodipicolinate succinylase | H2O + Succinyl-CoA + 2,3,4,5-Tetrahydrodipicolinate → CoA + N-Succinyl-2-L-amino-6-oxoheptanedioate | cytosol | 2.3.1.117 | WP_030366635.1 | -
Succinyldiaminopimelate transaminase | 2-Oxoglutarate + N-Succinyl-LL-2,6-diaminoheptanedioate ⇌ L-Glutamate + N-Succinyl-2-L-amino-6-oxoheptanedioate | cytosol | 2.6.1.17 | WP_030367008.1 | -
Homoserine kinase | ATP + L-Homoserine → ADP + H+ + O-Phospho-L-homoserine | cytosol | 2.7.1.39 | WP_030367986.1 | -
Threonine synthase | H2O + O-Phospho-L-homoserine → Phosphate + L-Threonine | cytosol | 4.2.3.1 | WP_030367985.1 or WP_078660268.1 | -
Succinyl-diaminopimelate desuccinylase | H2O + N-Succinyl-LL-2,6-diaminoheptanedioate → LL-2,6-Diaminoheptanedioate + Succinate | cytosol | 3.5.1.18 | WP_030366154.1 | -
Diaminopimelate epimerase | LL-2,6-Diaminoheptanedioate ⇌ Meso-2,6-Diaminoheptanedioate | cytosol | 5.1.1.7 | WP_078660457.1 | -
Diaminopimelate decarboxylase | Meso-2,6-Diaminoheptanedioate + H+ → CO2 + L-Lysine | cytosol | 4.1.1.20 | WP_030367561.1 or WP_030367983.1 or WP_078659988.1 | -

Subsystem: Threonine and Lysine Metabolism